Pathway: Biotin metabolism - Besnoitia besnoiti
KEGG pathway bbes00780
Organism: Besnoitia besnoiti (Eukaryotes > Protists > Alveolates > Apicomplexans)
Derived from the reference map by orthology, which does not show that the pathway is active here.
Only part of this genome's gene assignments is listed here.
Class: Metabolism > Metabolism of cofactors and vitamins

## Reactions
  3-Ketoglutaryl-[acp] methyl ester => 3-Hydroxyglutaryl-[acp] methyl ester. 3-Ketoglutaryl-[acp] methyl ester + NADPH + H+ <=> 3-Hydroxyglutaryl-[acp] methyl ester + NADP+ (R10116, EC 1.1.1.100). Catalysed by 3-oxoacyl-[acyl-carrier protein] reductase: BESB_007210.
  3-Ketopimeloyl-[acp] methyl ester => 3-Hydroxypimeloyl-[acp] methyl ester. 3-Ketopimeloyl-[acp] methyl ester + NADPH + H+ <=> 3-Hydroxypimeloyl-[acp] methyl ester + NADP+ (R10120, EC 1.1.1.100). Catalysed by 3-oxoacyl-[acyl-carrier protein] reductase: BESB_007210.
